EMBL GEMs Singulisphaera acidiphila DSM 18658: Fructose and mannose metabolism
Organism: Singulisphaera acidiphila DSM 18658
4 reactions and 2 genes.
The model file names no subsystems; reactions are grouped by the subsystem or pathway that their identifiers have in BiGG, VMH, KEGG or MetaCyc, so a group may be only a fragment of its pathway.

1. D Fructose 1 phosphate D glyceraldehyde 3 phosphate lyase (FBA2), EC 4.1.2.13
   D-Fructose 1-phosphate <-> Dihydroxyacetone phosphate + D-Glyceraldehyde  (cytosol)

2. Mannose 1 phosphate guanylyltransferase (MAN1PT), EC 2.7.7.13
   GTP + H+ + D-Mannose 1-phosphate -> GDP-D-mannose + Diphosphate  (cytosol)
   Genes: WP_015246527.1

3. L-rhamnose transport via proton symport (RMNt)
   H+ [extracellular space] + L-Rhamnose [extracellular space] -> H+ [cytosol] + L-Rhamnose [cytosol]

4. D sorbitol dehydrogenase  D fructose producing (SBTD_D2), EC 1.1.1.15
   NAD+ + D-Sorbitol -> D-Fructose + H+ + NADH  (cytosol)
   Genes: WP_015246437.1